Siroheme biosynthesis in Hyaloscypha bicolor E

Class: Porphyrin-containing compound metabolism. Proteins placed by automatic annotation (unreviewed entries).

Sub-pathway: sirohydrochlorin from precorrin-2
Step 1 of 1: precorrin-2 dehydrogenase (EC 1.3.1.76). Genes: K444DRAFT_520694 (A0A2J6TNF1)
  precorrin-2 + NAD(+) = sirohydrochlorin + NADH + 2 H(+) [RHEA:15613]
